# C.cajan_20569 targets

Organism: Cajanus cajan
Source: PlantRegMap
Method: promoter scan with the factor's binding motif, no further support

Genes with the motif in their promoter (330):
C.cajan_43530, C.cajan_35518, C.cajan_41208, C.cajan_45768, C.cajan_21513, C.cajan_33702, C.cajan_25224, C.cajan_29628, C.cajan_24280, C.cajan_46026, C.cajan_26640, C.cajan_42590, C.cajan_20332, C.cajan_01868, C.cajan_20765, C.cajan_10253, C.cajan_19505, C.cajan_08597, C.cajan_24598, C.cajan_20130, C.cajan_00852, C.cajan_04054, C.cajan_13101, C.cajan_12330, C.cajan_33506,
C.cajan_26655, C.cajan_41441, C.cajan_30858, C.cajan_39210, C.cajan_24517, C.cajan_29039, C.cajan_23092, C.cajan_40893, C.cajan_22765, C.cajan_00245, C.cajan_22216, C.cajan_47845, C.cajan_15985, C.cajan_04672, C.cajan_20606, C.cajan_18648, C.cajan_29446, C.cajan_27906, C.cajan_03378, C.cajan_10013, C.cajan_23471, C.cajan_18899, C.cajan_17823, C.cajan_09827, C.cajan_44632,
C.cajan_33874, C.cajan_18914, C.cajan_15843, C.cajan_30616, C.cajan_20331, C.cajan_19625, C.cajan_00819, C.cajan_27209, C.cajan_03939, C.cajan_29450, C.cajan_09322, C.cajan_05852, C.cajan_16111, C.cajan_39714, C.cajan_39130, C.cajan_09862, C.cajan_40992, C.cajan_35989, C.cajan_02698, C.cajan_13561, C.cajan_00978, C.cajan_18298, C.cajan_00546, C.cajan_43193, C.cajan_43415,
C.cajan_42153, C.cajan_39131, C.cajan_44500, C.cajan_40606, C.cajan_26027, C.cajan_39196, C.cajan_31245, C.cajan_24147, C.cajan_30801, C.cajan_12348, C.cajan_43272, C.cajan_07007, C.cajan_40614, C.cajan_07864, C.cajan_31432, C.cajan_34688, C.cajan_00275, C.cajan_35018, C.cajan_28031, C.cajan_47110, C.cajan_24275, C.cajan_22410, C.cajan_42785, C.cajan_05458, C.cajan_48319,
C.cajan_00355, C.cajan_11806, C.cajan_42685, C.cajan_13129, C.cajan_39335, C.cajan_03837, C.cajan_12526, C.cajan_37487, C.cajan_10104, C.cajan_06881, C.cajan_08163, C.cajan_30741, C.cajan_48161, C.cajan_09842, C.cajan_10902, C.cajan_12827, C.cajan_10991, C.cajan_11792, C.cajan_36747, C.cajan_22736, C.cajan_27706, C.cajan_16909, C.cajan_23869, C.cajan_42594, C.cajan_25501,
C.cajan_41578, C.cajan_02493, C.cajan_09145, C.cajan_37987, C.cajan_24828, C.cajan_19369, C.cajan_14315, C.cajan_16446, C.cajan_40306, C.cajan_20038, C.cajan_17324, C.cajan_08167, C.cajan_09361, C.cajan_41209, C.cajan_24460, C.cajan_28585, C.cajan_31093, C.cajan_16505, C.cajan_02975, C.cajan_40619, C.cajan_04144, C.cajan_27248, C.cajan_02859, C.cajan_22378, C.cajan_38517,
C.cajan_38325, C.cajan_46292, C.cajan_19440, C.cajan_10697, C.cajan_38658, C.cajan_19275, C.cajan_25891, C.cajan_29833, C.cajan_19242, C.cajan_33131, C.cajan_04889, C.cajan_45553, C.cajan_20124, C.cajan_33161, C.cajan_04137, C.cajan_12160, C.cajan_12053, C.cajan_02176, C.cajan_34718, C.cajan_01554, C.cajan_00309, C.cajan_30792, C.cajan_04193, C.cajan_03462, C.cajan_00993,
C.cajan_34964, C.cajan_43761, C.cajan_32089, C.cajan_33089, C.cajan_16706, C.cajan_45871, C.cajan_36838, C.cajan_38885, C.cajan_46275, C.cajan_14055, C.cajan_29600, C.cajan_07197, C.cajan_13523, C.cajan_32090, C.cajan_47493, C.cajan_36411, C.cajan_19617, C.cajan_00760, C.cajan_44014, C.cajan_39477, C.cajan_26292, C.cajan_35310, C.cajan_37990, C.cajan_39115, C.cajan_28350,
C.cajan_39411, C.cajan_09606, C.cajan_25250, C.cajan_08239, C.cajan_28338, C.cajan_44041, C.cajan_32177, C.cajan_29384, C.cajan_42821, C.cajan_02118, C.cajan_08166, C.cajan_19981, C.cajan_21149, C.cajan_39878, C.cajan_11514, C.cajan_42089, C.cajan_47553, C.cajan_26408, C.cajan_21933, C.cajan_28424, C.cajan_22786, C.cajan_46865, C.cajan_46691, C.cajan_07004, C.cajan_31874,
C.cajan_05121, C.cajan_06697, C.cajan_45237, C.cajan_46480, C.cajan_19245, C.cajan_21377, C.cajan_07023, C.cajan_22730, C.cajan_15663, C.cajan_19078, C.cajan_37712, C.cajan_46457, C.cajan_09098, C.cajan_38424, C.cajan_08357, C.cajan_31588, C.cajan_45948, C.cajan_20770, C.cajan_16411, C.cajan_37264, C.cajan_44011, C.cajan_22834, C.cajan_13182, C.cajan_44444, C.cajan_04489,
C.cajan_34822, C.cajan_37977, C.cajan_19119, C.cajan_03118, C.cajan_06179, C.cajan_37988, C.cajan_34470, C.cajan_03364, C.cajan_37278, C.cajan_45585, C.cajan_18709, C.cajan_37331, C.cajan_39535, C.cajan_46228, C.cajan_44524, C.cajan_05315, C.cajan_34875, C.cajan_40300, C.cajan_00147, C.cajan_21339, C.cajan_47616, C.cajan_08331, C.cajan_44372, C.cajan_18696, C.cajan_08645,
C.cajan_42589, C.cajan_24427, C.cajan_01765, C.cajan_24498, C.cajan_16928, C.cajan_15020, C.cajan_46042, C.cajan_11505, C.cajan_30230, C.cajan_02571, C.cajan_15002, C.cajan_07370, C.cajan_04821, C.cajan_10344, C.cajan_42593, C.cajan_04197, C.cajan_19666, C.cajan_27619, C.cajan_10730, C.cajan_03234, C.cajan_09974, C.cajan_15908, C.cajan_06579, C.cajan_36999, C.cajan_26472,
C.cajan_32076, C.cajan_08356, C.cajan_05096, C.cajan_48555, C.cajan_40964, C.cajan_15793, C.cajan_28211, C.cajan_25622, C.cajan_09189, C.cajan_23203, C.cajan_03879, C.cajan_26923, C.cajan_30489, C.cajan_44000, C.cajan_32400, C.cajan_35441, C.cajan_45674, C.cajan_02082, C.cajan_13529, C.cajan_02177, C.cajan_27253, C.cajan_26324, C.cajan_31784, C.cajan_28400, C.cajan_24376,
C.cajan_13413, C.cajan_18576, C.cajan_28214, C.cajan_19586, C.cajan_36303
